MapMan bin: Secondary metabolism > phenolics > flavonoid biosynthesis > chalcones
Species: Erigeron canadensis
Database: MapMan bin assignment (PLAZA 5.0)
Identifier: 9.2.2.2
Parent bin: Secondary metabolism > phenolics > flavonoid biosynthesis
Child terms with annotated genes: Secondary metabolism > phenolics > flavonoid biosynthesis > chalcones > chalcone synthase activity (7)

Secondary metabolism > phenolics > flavonoid biosynthesis > chalcones > chalcone synthase activity (7):
- ECA238G4591
- ECA238G2122
- ECA238G4410
- ECA238G4252
- ECA238G3101
- ECA238G4294
- ECA234G1241
